Organism: Oryza sativa ssp. indica
Source: MapMan bin assignment (PLAZA 5.0)

Genes assigned to this bin (2):
- OsR498G0203119500.01
- OsR498G0613031800.01

MapMan bin: Nutrient uptake > metal homeostasis > iron > iron storage > iron transporter (PIC)
Identifier: 25.4.2.4.2
Parent bin: Nutrient uptake > metal homeostasis > iron > iron storage
